Phytohormone action > gibberellin > transport
Spirodela polyrhiza, MapMan bin assignment (PLAZA 5.0)

Identifier: 11.6.4
Parent bin: Phytohormone action > gibberellin
Child terms with annotated genes: Phytohormone action > gibberellin > transport > multi-functional transporter (NPF3.1) (1)

Phytohormone action > gibberellin > transport > multi-functional transporter (NPF3.1) (1):
- Spipo15G0031400
